Transport, extracellular in Holospora undulata HU1
Subsystem of EMBL GEMs Holospora undulata HU1, a genome-scale metabolic model of Holospora undulata HU1. It holds 18 reactions and 1 gene.
The model file names no subsystems; reactions are grouped by the subsystem or pathway that their identifiers have in BiGG, VMH, KEGG or MetaCyc, so a group may be only a fragment of its pathway.

1. Acetaldehyde reversible transport (ACALDt)
   Acetaldehyde [extracellular space] <-> Acetaldehyde [cytosol]
   Genes: none (spontaneous)

2. L alanine reversible transport via proton symport (ALAt2r)
   L-Alanine [extracellular space] + H+ [extracellular space] <-> L-Alanine [cytosol] + H+ [cytosol]

3. Aspartate transport via proton symport (2 H) (ASPt2_2)
   L-Aspartate [extracellular space] + 2 H+ [extracellular space] -> L-Aspartate [cytosol] + 2 H+ [cytosol]

4. Benzoate transport (diffusion) (BZt)
   Benzoate [extracellular space] <-> Benzoate [cytosol]
   Genes: none (spontaneous)

5. CO2 transporter via diffusion (CO2t)
   CO2 [extracellular space] <-> CO2 [cytosol]
   Genes: none (spontaneous)

6. Ethanolamine transport via diffusion  extracellular (ETHAt)
   Ethanolamine [extracellular space] <-> Ethanolamine [cytosol]

7. H2O transport via diffusion (H2Ot)
   H2O [extracellular space] <-> H2O [cytosol]
   Genes: none (spontaneous)

8. H2St
   Hydrogen sulfide [extracellular space] <-> Hydrogen sulfide [cytosol]
   Genes: none (spontaneous)

9. LYStiDF (LYSt5r)
   L-Lysine [extracellular space] <-> L-Lysine [cytosol]

10. Ammonia reversible transport (NH4t)
   Ammonium [extracellular space] <-> Ammonium [cytosol]
   Genes: none (spontaneous)

11. Nmntp (NMNTP)
   H+ [extracellular space] + NMN [extracellular space] -> H+ [cytosol] + NMN [cytosol]

12. O2 transport  diffusion (O2t)
   O2 [extracellular space] <-> O2 [cytosol]
   Genes: none (spontaneous)

13. Phosphate reversible transport via symport (PIt2r)
   H+ [extracellular space] + Phosphate [extracellular space] <-> H+ [cytosol] + Phosphate [cytosol]

14. L proline reversible transport via proton symport (PROt2r)
   H+ [extracellular space] + L-Proline [extracellular space] <-> H+ [cytosol] + L-Proline [cytosol]
   Genes: WP_006299344.1

15. Pyruvate transport in via proton symport (PYRt2)
   H+ [extracellular space] + Pyruvate [extracellular space] <-> H+ [cytosol] + Pyruvate [cytosol]

16. Thiamine transport in via proton symport (THMt2)
   H+ [extracellular space] + Thiamin [extracellular space] -> H+ [cytosol] + Thiamin [cytosol]

17. Ornithine transport via diffusion (ORNt)
   Ornithine [extracellular space] <-> Ornithine [cytosol]

18. Putrescine/ornithine antiporter (PTRCORNt7)
   Ornithine [cytosol] + Putrescine [extracellular space] <-> Putrescine [cytosol] + Ornithine [extracellular space]